# Undibacterium sp. KW1

Carbohydrate-active enzymes of this genome, by CAZy family (locus or protein name [GenBank protein]).
Taxonomy ID: 2058624
Lineage: cellular organisms; Bacteria; Pseudomonadati; Pseudomonadota; Betaproteobacteria; Burkholderiales; Oxalobacteraceae; Undibacterium; unclassified Undibacterium
Glycoside Hydrolases (GH) in 67 proteins; GlycosylTransferases (GT) in 38 proteins; Polysaccharide Lyases (PL) in 8 proteins; Carbohydrate Esterases (CE) in 10 proteins; Carbohydrate-Binding Modules (CBM) in 12 proteins

GH1
  UNDKW_1035 [BBB59308.1]
  UNDKW_0139 [BBB58412.1]
GH2
  UNDKW_3096 [BBB61369.1]
  UNDKW_5129 [BBB63402.1]
  UNDKW_4685 (BgA) [BBB62958.1]
GH3
  UNDKW_4170 [BBB62443.1]
  UNDKW_1510 (fragment) [BBB59783.1]
  UNDKW_1509 (fragment) [BBB59782.1]
  UNDKW_0143 [BBB58416.1]
GH8
  UNDKW_1853 (BcsZ) [BBB60126.1]
GH10
  UNDKW_4178 [BBB62451.1]
  UNDKW_4559 [BBB62832.1]
GH13
  UNDKW_1060 [BBB59333.1]
  UNDKW_5417 (SusA) [BBB63690.1]
  UNDKW_1080 (AglA) [BBB59353.1]
  UNDKW_3593 [BBB61866.1]
  UNDKW_5791 [BBB64064.1]
  UNDKW_5823 [BBB64096.1]
GH16
  UNDKW_0142 [BBB58415.1]
GH16+CBM56
  UNDKW_3824 (LamA) [BBB62097.1]
GH18
  UNDKW_0615 (fragment) [BBB58888.1]
  UNDKW_5655 [BBB63928.1]
GH23
  UNDKW_4712 [BBB62985.1]
  UNDKW_0842 [BBB59115.1]
  UNDKW_5071 [BBB63344.1]
  UNDKW_2041 [BBB60314.1]
GH23+CBM50
  UNDKW_3216 [BBB61489.1]
GH25
  UNDKW_1705 [BBB59978.1]
GH28
  UNDKW_4182 [BBB62455.1]
  UNDKW_2609 [BBB60882.1]
  UNDKW_2588 [BBB60861.1]
  UNDKW_0263 [BBB58536.1]
GH28+CE8
  UNDKW_0262 [BBB58535.1]
GH31
  UNDKW_1062 (fragment) [BBB59335.1]
  UNDKW_1061 (fragment) [BBB59334.1]
GH35
  UNDKW_4163 [BBB62436.1]
GH35+CBM32
  UNDKW_4140 [BBB62413.1]
GH39
  UNDKW_4179 (Xynb2) [BBB62452.1]
GH43
  UNDKW_2577 (AbnA) (fragment) [BBB60850.1]
GH43+CBM91
  UNDKW_4161 [BBB62434.1]
  UNDKW_4570 [BBB62843.1]
GH43+GH159
  UNDKW_2598 [BBB60871.1]
GH43+GH35
  UNDKW_2610 [BBB60883.1]
GH44
  UNDKW_1342 [BBB59615.1]
GH47
  UNDKW_2548 (fragment) [BBB60821.1]
GH51
  UNDKW_4162 [BBB62435.1]
  UNDKW_2578 [BBB60851.1]
GH65
  UNDKW_3522 [BBB61795.1]
GH73
  UNDKW_2025 (FlgJ) [BBB60298.1]
GH94
  UNDKW_0764 (fragment) [BBB59037.1]
  UNDKW_0763 (fragment) [BBB59036.1]
GH103
  UNDKW_3486 [BBB61759.1]
GH105
  UNDKW_4467 [BBB62740.1]
  UNDKW_2587 [BBB60860.1]
  UNDKW_2580 [BBB60853.1]
  UNDKW_4141 [BBB62414.1]
GH106
  UNDKW_2589 [BBB60862.1]
GH108
  UNDKW_3644 [BBB61917.1]
GH115
  UNDKW_4167 [BBB62440.1]
GH148
  UNDKW_2866 [BBB61139.1]
GH154
  UNDKW_4139 [BBB62412.1]
GHnc
  UNDKW_2407 [BBB60680.1]
  UNDKW_5253 [BBB63526.1]
GT1
  UNDKW_5562 (RhlB) [BBB63835.1]
GT2
  UNDKW_1594 (fragment) [BBB59867.1]
  UNDKW_2868 [BBB61141.1]
  UNDKW_2394 [BBB60667.1]
  UNDKW_1595 (fragment) [BBB59868.1]
  UNDKW_2872 [BBB61145.1]
  UNDKW_4618 (WbbL) [BBB62891.1]
GT4
  UNDKW_3133 (WbpZ) [BBB61406.1]
  UNDKW_5286 (WbpY) [BBB63559.1]
  UNDKW_2126 (fragment) [BBB60399.1]
  UNDKW_5291 (fragment) [BBB63564.1]
  UNDKW_5266 [BBB63539.1]
  UNDKW_5285 (WbpZ) [BBB63558.1]
GT4+GT4
  UNDKW_5290 (fragment) [BBB63563.1]
GT4+GT4+GT4
  UNDKW_5280 [BBB63553.1]
GT9
  UNDKW_3279 (WaaF) [BBB61552.1]
  UNDKW_4623 (Waac1) (fragment) [BBB62896.1]
GT19
  UNDKW_2515 (LpxB) (fragment) [BBB60788.1]
GT26
  UNDKW_2864 (fragment) [BBB61137.1]
GT28
  UNDKW_0809 (MurG) [BBB59082.1]
  UNDKW_1245 [BBB59518.1]
GT30
  UNDKW_4631 (KdtA) [BBB62904.1]
GT41
  UNDKW_2248 [BBB60521.1]
  UNDKW_0630 [BBB58903.1]
  UNDKW_4068 [BBB62341.1]
  UNDKW_4710 [BBB62983.1]
GT51
  UNDKW_5594 (PbP) [BBB63867.1]
  UNDKW_0541 [BBB58814.1]
  UNDKW_4533 (fragment) [BBB62806.1]
  UNDKW_0505 [BBB58778.1]
GT83
  UNDKW_2397 (fragment) [BBB60670.1]
  UNDKW_2398 (fragment) [BBB60671.1]
GT84
  UNDKW_0767 (fragment) [BBB59040.1]
GT104
  UNDKW_3069 [BBB61342.1]
GT119
  UNDKW_5254 (MrdB) [BBB63527.1]
  UNDKW_0808 [BBB59081.1]
GTnc
  UNDKW_2129 [BBB60402.1]
  UNDKW_2867 [BBB61140.1]
PL1
  UNDKW_3210 [BBB61483.1]
PL9
  UNDKW_0221 [BBB58494.1]
  UNDKW_1694 (PeL) [BBB59967.1]
PL11
  UNDKW_2611 (YesW) [BBB60884.1]
PL26
  UNDKW_2612 [BBB60885.1]
PL31
  UNDKW_4974 (fragment) [BBB63247.1]
  UNDKW_4973 (fragment) [BBB63246.1]
PL42
  UNDKW_4121 [BBB62394.1]
CE4
  UNDKW_0018 [BBB58291.1]
CE8
  UNDKW_4181 [BBB62454.1]
CE9
  UNDKW_1504 (fragment) [BBB59777.1]
  UNDKW_1503 (NagA) (fragment) [BBB59776.1]
CE11
  UNDKW_0817 (LpxC) [BBB59090.1]
CE12
  UNDKW_2582 [BBB60855.1]
  UNDKW_0261 [BBB58534.1]
  UNDKW_2615 [BBB60888.1]
  UNDKW_2614 [BBB60887.1]
CBM5+CBM5+CBM5+CBM5
  UNDKW_3953 [BBB62226.1]
CBM5+CBM73+GH18
  UNDKW_0613 [BBB58886.1]
CBM20
  UNDKW_5824 [BBB64097.1]
CBM48+GH13
  UNDKW_1078 [BBB59351.1]
CBM50
  UNDKW_2202 [BBB60475.1]
  UNDKW_5438 [BBB63711.1]